Organism: Homo sapiens

Components:
SLITRK3 (SLIT and NTRK-like protein 3, UniProt O94933)
ERBB2 (Receptor tyrosine-protein kinase erbB-2, UniProt P04626)
RHBDF2 (Inactive rhomboid protein 2, UniProt Q6PJF5)

hu.MAP: huMAP3_02511.1
Evidence: machine learning method evidence used in automatic assertion (ECO:0008004)

Complex: Predicted complex ERBB2-RHBDF2-SLITRK3
Complex Portal accession: CPX-18771